A KEGG organism pathway
Organism: Mumia sp. ZJ1417 (Prokaryotes > Bacteria > Actinomycetota > Mumia)
Genes are placed on KEGG's reference pathway by orthology. The organism may not use every step.

Reaction sequence 1
1) Propanoyl-CoA => (S)-Methylmalonyl-CoA. ATP + Propanoyl-CoA + HCO3- <=> ADP + Orthophosphate + (S)-Methylmalonyl-CoA (R01859, EC 6.4.1.3). Catalysed by acetyl-CoA/propionyl-CoA/long-chain acyl-CoA carboxylase, biotin carboxylase, biotin carboxyl carrier protein: H4N58_00430, H4N58_15700; propionyl-CoA/long-chain acyl-CoA carboxylase carboxyl transferase subunit: H4N58_15640; acyl-CoA carboxylase epsilon subunit: H4N58_15645.
2) (S)-Methylmalonyl-CoA <=> (R)-Methylmalonyl-CoA. (R)-Methylmalonyl-CoA <=> (S)-Methylmalonyl-CoA (R02765, EC 5.1.99.1). Catalysed by methylmalonyl-CoA/ethylmalonyl-CoA epimerase: mce (H4N58_06115).
3) (R)-Methylmalonyl-CoA <=> Succinyl-CoA (R00833, EC 5.4.99.2). Catalysed by methylmalonyl-CoA mutase: H4N58_03745, scpA (H4N58_03750).

Further reactions
  Propanoyl-CoA <=> Propenoyl-CoA. Propanoyl-CoA + Oxygen <=> Propenoyl-CoA + Hydrogen peroxide (R12356, EC 1.3.3.6). Catalysed by acyl-CoA oxidase: H4N58_17990.
  Propenoyl-CoA <=> 3-Hydroxypropionyl-CoA. 3-Hydroxypropionyl-CoA <=> Propenoyl-CoA + H2O (R03045, EC 4.2.1.17). Catalysed by enoyl-CoA hydratase: H4N58_13480; 3-hydroxyacyl-CoA dehydrogenase / enoyl-CoA hydratase / 3-hydroxybutyryl-CoA epimerase: H4N58_03155, H4N58_19105.
  3-Oxopropanoate => Acetyl-CoA. 3-Oxopropanoate + CoA + NAD+ <=> Acetyl-CoA + CO2 + NADH + H+ (R00705, EC 1.2.1.18, 1.2.1.27). Catalysed by malonate-semialdehyde dehydrogenase (acetylating) / methylmalonate-semialdehyde dehydrogenase: H4N58_18455.
  3-Oxopropanoate => Acetyl-CoA. 3-Oxopropanoate + CoA + NADP+ <=> Acetyl-CoA + CO2 + NADPH + H+ (R00706, EC 1.2.1.18). Catalysed by malonate-semialdehyde dehydrogenase (acetylating) / methylmalonate-semialdehyde dehydrogenase: H4N58_18455.
  (Z)-But-2-ene-1,2,3-tricarboxylate <=> (2S,3R)-3-Hydroxybutane-1,2,3-tricarboxylate. (2S,3R)-3-Hydroxybutane-1,2,3-tricarboxylate <=> (Z)-But-2-ene-1,2,3-tricarboxylate + H2O (R04425, EC 4.2.1.99). Catalysed by aconitate hydratase A / 2-methylisocitrate dehydratase: H4N58_11170.
  Propanoyl-CoA <=> Propionyladenylate. Propionyladenylate + CoA <=> AMP + Propanoyl-CoA (R00926, EC 6.2.1.1). Catalysed by acetyl-CoA synthetase: acs (H4N58_01600).
  Propionyladenylate <=> Propanoate. ATP + Propanoate <=> Diphosphate + Propionyladenylate (R01354, EC 6.2.1.1). Catalysed by acetyl-CoA synthetase: acs.
  Propanoyl phosphate <=> Propanoyl-CoA. Propanoyl-CoA + Orthophosphate <=> Propanoyl phosphate + CoA (R00921, EC 2.3.1.8). Catalysed by phosphate acetyltransferase: pta (H4N58_17115).
  2-Oxobutanoate <=> Propanoyl-CoA. 2-Oxobutanoate + CoA <=> Propanoyl-CoA + Formate (R06987, EC 2.3.1.54). Catalysed by formate C-acetyltransferase: pflB (H4N58_03575).
  Thiamin diphosphate + 2-Oxobutanoate => 2-(alpha-Hydroxypropyl)thiamine diphosphate. 2-Oxobutanoate + Thiamin diphosphate <=> 2-(alpha-Hydroxypropyl)thiamine diphosphate + CO2 (R10996, EC 1.2.4.4). Catalysed by 2-oxoisovalerate dehydrogenase E1 component subunit alpha: pdhA (H4N58_18705); 2-oxoisovalerate dehydrogenase E1 component subunit beta: H4N58_18700.
  2-(alpha-Hydroxypropyl)thiamine diphosphate + Enzyme N6-(lipoyl)lysine <=> Enzyme N6-(S-propyldihydrolipoyl)lysine + Thiamin diphosphate (R10997, EC 1.2.4.4). Catalysed by 2-oxoisovalerate dehydrogenase E1 component subunit alpha: pdhA; 2-oxoisovalerate dehydrogenase E1 component subunit beta: H4N58_18700.
  Enzyme N6-(S-propyldihydrolipoyl)lysine => Enzyme N6-(dihydrolipoyl)lysine + Propanoyl-CoA. Propanoyl-CoA + Enzyme N6-(dihydrolipoyl)lysine <=> CoA + Enzyme N6-(S-propyldihydrolipoyl)lysine (R10998, EC 2.3.1.168). Catalysed by 2-oxoisovalerate dehydrogenase E2 component (dihydrolipoyl transacylase): H4N58_18695.
  Enzyme N6-(dihydrolipoyl)lysine => Enzyme N6-(lipoyl)lysine. Enzyme N6-(dihydrolipoyl)lysine + NAD+ <=> Enzyme N6-(lipoyl)lysine + NADH + H+ (R07618, EC 1.8.1.4). Catalysed by dihydrolipoyl dehydrogenase: lpdA (H4N58_02065), lpdA (H4N58_07460).
  Propanoate <=> Propanoyl phosphate. ATP + Propanoate <=> ADP + Propanoyl phosphate (R01353, EC 2.7.2.1). Catalysed by acetate kinase: H4N58_05010.
  beta-Alanine <=> 3-Oxopropanoate. beta-Alanine + 2-Oxoglutarate <=> 3-Oxopropanoate + L-Glutamate (R00908, EC 2.6.1.19). Catalysed by 4-aminobutyrate aminotransferase / (S)-3-amino-2-methylpropionate transaminase / 5-aminovalerate transaminase: gabT (H4N58_00740), gabT (H4N58_14760).
  Acetyl-CoA => Malonyl-CoA. ATP + Acetyl-CoA + HCO3- <=> ADP + Orthophosphate + Malonyl-CoA (R00742, EC 6.4.1.2). Catalysed by acetyl-CoA carboxylase biotin carboxyl carrier protein: H4N58_17170; acetyl-CoA/propionyl-CoA/long-chain acyl-CoA carboxylase, biotin carboxylase, biotin carboxyl carrier protein: H4N58_00430, H4N58_15700.
  (S)-Methylmalonate semialdehyde => Propanoyl-CoA. (S)-Methylmalonate semialdehyde + CoA + NAD+ <=> Propanoyl-CoA + CO2 + NADH + H+ (R00935, EC 1.2.1.27). Catalysed by malonate-semialdehyde dehydrogenase (acetylating) / methylmalonate-semialdehyde dehydrogenase: H4N58_18455.
  Succinate <=> Succinyl-CoA. ATP + Succinate + CoA <=> ADP + Orthophosphate + Succinyl-CoA (R00405, EC 6.2.1.5). Catalysed by succinyl-CoA synthetase alpha subunit: sucD (H4N58_16050); succinyl-CoA synthetase beta subunit: sucC (H4N58_16055).
  2-Hydroxybutanoic acid <=> 2-Oxobutanoate. 2-Hydroxybutanoic acid + NAD+ <=> 2-Oxobutanoate + NADH + H+ (R01000, EC 1.1.1.27). Catalysed by L-lactate dehydrogenase: H4N58_14915.

The pathway described above: Propanoate metabolism - Mumia sp. ZJ1417
KEGG pathway muz00640
Class: Metabolism > Carbohydrate metabolism

Modules complete in this genome
  Propanoyl-CoA metabolism, propanoyl-CoA => succinyl-CoA (M00741)
